L-leucine biosynthesis in Mycosarcoma maydis

Class: Amino-acid biosynthesis. Proteins placed by automatic annotation (unreviewed entries).

Sub-pathway: L-leucine from 3-methyl-2-oxobutanoate
Step 3 of 4: 3-isopropylmalate dehydrogenase (EC 1.1.1.85). Genes: UMAG_11181 (A0A0D1DRU8)
  (2R,3S)-3-isopropylmalate + NAD(+) = 4-methyl-2-oxopentanoate + CO2 + NADH [RHEA:32271]
